Glycine biosynthesis in Psychrobacter nivimaris

Class: Amino-acid biosynthesis. Proteins placed by automatic annotation (unreviewed entries).

Sub-pathway: glycine from L-serine
Step 1 of 1: glycine hydroxymethyltransferase (EC 2.1.2.1). Genes: glyA (FQV37_2453, A0A6N7BZJ6)
  (6R)-5,10-methylene-5,6,7,8-tetrahydrofolate + glycine + H2O = (6S)-5,6,7,8-tetrahydrofolate + L-serine [RHEA:15481]
